Ccdc92
Organism: Mus musculus (translated from human by orthology)
Evidence: text mining, prediction, high-throughput screens or automatic expansion of pathway diagrams; not curated as such by hand
Identifier: Q8VDN4
Protein name: Coiled-coil domain-containing protein 92

Text-mined or predicted regulation:
1. Transcription factors without a cited paper, each regulates transcription of Ccdc92: Ctcf, Fos, Foxa1, Hnf4a, Stat1, Tfap2c [PAZAR, DoRothEA confidence D]; Egr1 [HOCOMOCO, PAZAR, DoRothEA confidence C]; Smad4 [ReMap, DoRothEA confidence D]